beta-Alanine metabolism - Antechinus flavipes (yellow-footed antechinus)
KEGG pathway afz00410
Organism: Antechinus flavipes (yellow-footed antechinus) (Eukaryotes > Animals > Mammals > other Metatheria)
Derived from the reference map by orthology, which does not show that the pathway is active here.
Class: Metabolism > Metabolism of other amino acids

Pyrimidine degradation, uracil => beta-alanine, thymine => 3-aminoisobutanoate (module M00046, complete in this genome):
(1) Uracil <=> 5,6-Dihydrouracil. 5,6-Dihydrouracil + NADP+ <=> Uracil + NADPH + H+ (R00978, EC 1.3.1.2). Catalysed by dihydropyrimidine dehydrogenase (NADP+): DPYD (127559473).
(2) 5,6-Dihydrouracil <=> 3-Ureidopropionate. 5,6-Dihydrouracil + H2O <=> 3-Ureidopropionate (R02269, EC 3.5.2.2). Catalysed by dihydropyrimidinase: DPYS (127544358).
(3) 3-Ureidopropionate <=> beta-Alanine. 3-Ureidopropionate + H2O <=> beta-Alanine + CO2 + Ammonia (R00905, EC 3.5.1.6). Catalysed by beta-ureidopropionase: UPB1 (127545897).
(4) New starting compound: Thymine => (R)-5,6-Dihydrothymine. (R)-5,6-Dihydrothymine + NADP+ <=> Thymine + NADPH + H+ (R01415, EC 1.3.1.2). Catalysed by dihydropyrimidine dehydrogenase (NADP+): DPYD.
(5) (R)-5,6-Dihydrothymine => (R)-3-Ureidoisobutyrate. (R)-5,6-Dihydrothymine + H2O <=> (R)-3-Ureidoisobutyrate (R03055, EC 3.5.2.2). Catalysed by dihydropyrimidinase: DPYS.
(6) (R)-3-Ureidoisobutyrate => (R)-3-Amino-2-methylpropanoate. (R)-3-Ureidoisobutyrate + H2O <=> (R)-3-Amino-2-methylpropanoate + CO2 + Ammonia (R04666, EC 3.5.1.6). Catalysed by beta-ureidopropionase: UPB1.

Malonate semialdehyde pathway, propanoyl-CoA => acetyl-CoA (module M00013, partly present):
(1) Propanoyl-CoA <=> Propenoyl-CoA. Electron-transferring flavoprotein + Propanoyl-CoA <=> Reduced electron-transferring flavoprotein + Propenoyl-CoA (R04432, EC 1.3.8.1). Catalysed by butyryl-CoA dehydrogenase: ACADS (127545568). Alternatively: Propanoyl-CoA + Oxygen <=> Propenoyl-CoA + Hydrogen peroxide (R12356, EC 1.3.3.6). Catalysed by acyl-CoA oxidase: ACOX3 (127541497), ACOX1 (127560452).
(2) Propenoyl-CoA <=> 3-Hydroxypropionyl-CoA. 3-Hydroxypropionyl-CoA <=> Propenoyl-CoA + H2O (R03045, EC 4.2.1.17). Catalysed by enoyl-CoA hydratase / 3-hydroxyacyl-CoA dehydrogenase / 3,2-trans-enoyl-CoA isomerase: EHHADH (127563515); enoyl-CoA hydratase / long-chain 3-hydroxyacyl-CoA dehydrogenase: HADHA (127548772).
(3) 3-Hydroxypropionyl-CoA <=> 3-Hydroxypropanoate. 3-Hydroxypropanoate + CoA <=> 3-Hydroxypropionyl-CoA + H2O (R03158, EC 3.1.2.4). Catalysed by 3-hydroxyisobutyryl-CoA hydrolase: HIBCH (127554465).
(4) 3-Hydroxypropanoate <=> 3-Oxopropanoate. Reaction R01608. No gene is listed for this step.
(5) 3-Oxopropanoate => Acetyl-CoA. 3-Oxopropanoate + CoA + NAD+ <=> Acetyl-CoA + CO2 + NADH + H+ (R00705, EC 1.2.1.18, 1.2.1.27). Catalysed by malonate-semialdehyde dehydrogenase (acetylating) / methylmalonate-semialdehyde dehydrogenase: ALDH6A1 (127549511). Alternatively: 3-Oxopropanoate + CoA + NADP+ <=> Acetyl-CoA + CO2 + NADPH + H+ (R00706, EC 1.2.1.18). Catalysed by malonate-semialdehyde dehydrogenase (acetylating) / methylmalonate-semialdehyde dehydrogenase: ALDH6A1.

Further reactions:
* beta-Alanine <=> 3-Oxopropanoate. beta-Alanine + 2-Oxoglutarate <=> 3-Oxopropanoate + L-Glutamate (R00908, EC 2.6.1.19). Catalysed by 4-aminobutyrate aminotransferase / (S)-3-amino-2-methylpropionate transaminase: ABAT (127539407).
* beta-Alanine <=> beta-Alanyl-L-lysine. ATP + L-Lysine + beta-Alanine <=> ADP + Orthophosphate + beta-Alanyl-L-lysine (R00910, EC 6.3.2.11). Catalysed by carnosine synthase: CARNS1 (127541283).
* beta-Alanine => beta-Alanyl-L-arginine. ATP + L-Arginine + beta-Alanine <=> ADP + Orthophosphate + beta-Alanyl-L-arginine (R00912, EC 6.3.2.11). Catalysed by carnosine synthase: CARNS1.
* beta-Alanine => Carnosine. ATP + L-Histidine + beta-Alanine <=> ADP + Orthophosphate + Carnosine (R01164, EC 6.3.2.11). Catalysed by carnosine synthase: CARNS1.
* beta-Alanine => beta-Alanyl-N(pi)-methyl-L-histidine. ATP + N(pi)-Methyl-L-histidine + beta-Alanine <=> ADP + Orthophosphate + beta-Alanyl-N(pi)-methyl-L-histidine (R03286, EC 6.3.2.11). Catalysed by carnosine synthase: CARNS1.
* L-Aspartate => beta-Alanine. L-Aspartate <=> beta-Alanine + CO2 (R00489, EC 4.1.1.11, 4.1.1.15). Catalysed by glutamate decarboxylase: GAD2 (127564222), 127546359, GAD1 (127554560); sulfinoalanine decarboxylase / aspartate 1-decarboxylase: CSAD (127564271), GADL1 (127538006).
* Malonyl-CoA => Acetyl-CoA. Malonyl-CoA <=> Acetyl-CoA + CO2 (R00233, EC 4.1.1.9). Catalysed by malonyl-CoA decarboxylase: MLYCD (127548679).
* Spermine => Spermidine + 3-Aminopropanal. Spermine + Oxygen + H2O <=> Spermidine + 3-Aminopropanal + Hydrogen peroxide (R09076, EC 1.5.3.16). Catalysed by spermine oxidase: SMOX (127547420).
* 3-Aminopropanal => beta-Alanine. 3-Aminopropanal + NAD+ + H2O <=> beta-Alanine + NADH + H+ (R00904, EC 1.2.1.3, 1.2.1.5). Catalysed by aldehyde dehydrogenase (NAD+): ALDH16A1 (127556545), ALDH3A2 (127558784), ALDH2 (127545479), ALDH1B1 (127560856); aldehyde dehydrogenase (NAD(P)+): ALDH3B1 (127542054), 127542135, 127558786; aldehyde dehydrogenase family 9 member A1: ALDH9A1 (127562963); aldehyde dehydrogenase family 7 member A1: ALDH7A1 (127560239).
* 4-Aminobutyraldehyde => 4-Aminobutanoate. 4-Aminobutyraldehyde + NAD+ + H2O <=> 4-Aminobutanoate + NADH + H+ (R02549, EC 1.2.1.3). Catalysed by aldehyde dehydrogenase (NAD+): ALDH16A1, ALDH3A2, ALDH2, ALDH1B1; aldehyde dehydrogenase family 9 member A1: ALDH9A1; aldehyde dehydrogenase family 7 member A1: ALDH7A1.
* 1,3-Diaminopropane => 3-Aminopropanal. 1,3-Diaminopropane + Oxygen + H2O <=> 3-Aminopropanal + Ammonia + Hydrogen peroxide (R03139, EC 1.4.3.21). Catalysed by primary-amine oxidase: AOC3 (127560093), AOC2 (127560101).

Compounds on the reference map, across all species:
Acetyl-CoA; L-Aspartate; Malonyl-CoA; beta-Alanine; Propanoyl-CoA; Uracil; L-Histidine; 3-Oxopropanoate; Spermidine; 4-Aminobutanoate; Malonate; Carnosine; 5,6-Dihydrouracil; 4-Aminobutyraldehyde; Spermine; Propynoate; Pantothenate; Propenoyl-CoA; 1,3-Diaminopropane; 3-Hydroxypropanoate; N-Acetyl-beta-alanine; beta-Alanyl-N(pi)-methyl-L-histidine; beta-Alanyl-CoA; 3-Ureidopropionate; D-4'-Phosphopantothenate; Quinolinate; beta-Alanyl-L-arginine; beta-Alanyl-L-lysine; 3-Aminopropanal; 3-Hydroxypropionyl-CoA; beta-Nitropropanoate; 3-Aminopropiononitrile

Modules complete in this genome:
* Pyrimidine degradation, uracil => beta-alanine, thymine => 3-aminoisobutanoate (M00046)

Related pathways:
* Fatty acid biosynthesis; Pyrimidine metabolism; Alanine, aspartate and glutamate metabolism; Arginine and proline metabolism; Propanoate metabolism; Pantothenate and CoA biosynthesis
